Regulon: BnaC08g36920D targets
Species: Brassica napus
Database: PlantRegMap
Method: promoter motif matches that lie in conserved elements or pass the FunTFBS conservation filter

Targets with a functional binding site (FunTFBS) (133):
BnaC02g03140D, BnaC05g44660D, BnaA02g32880D, BnaC09g19200D, BNACNNG63240D, BnaC06g21480D, BnaA08g30930D, BnaC04g16690D, BnaA06g39380D, BnaA06g18810D, BnaA06g00040D, BnaA06g21760D, BnaC02g27630D, BnaA05g30290D, BNAC03G39190D, BnaC02g36290D, BnaA07g07950D, BnaA08g25590D, BnaC03g71900D, BnaA07g24900D, BnaA04g05670D, BnaA04g02660D, BNAANNG26280D, BnaAnng22540D, BnaA08g21730D,
BnaC02g12890D, BnaA06g34590D, BnaA08g27870D, BnaC03g39200D, BnaCnng45510D, BNAC09G01350D, BnaA01g26770D, BnaA09g07110D, BnaA09g48840D, BnaA01g01550D, BnaC04g21800D, BnaC08g33910D, BnaA08g02070D, BnaA02g15410D, BnaA08g15400D, BnaA01g25390D, BnaA10g06530D, BnaA09g00800D, BnaA04g29470D, BnaA05g33810D, BnaC03g31940D, BnaA07g30610D, BnaC05g48870D, BnaC03g67550D, BnaC05g05850D,
BnaA04g14490D, BnaC02g03760D, BnaA08g04210D, BNAA08G12440D, BnaA07g34420D, BnaC07g31340D, BnaA06g28830D, BnaC01g40140D, BnaA07g06250D, BnaA03g53530D, BnaA01g12360D, BnaC08g03560D, BnaA07g24530D, BnaC04g12200D, BnaC07g27320D, BNAA03G51540D, BnaC09g01340D, BnaA07g38390D, BnaA03g42620D, BnaA01g01100D, BnaC01g02130D, BnaA01g01140D, BnaA07g21680D, BnaC08g14510D, BnaA03g40370D,
BnaA03g43890D, BnaC06g39250D, BnaA09g53960D, BnaCnng03650D, BnaA04g24330D, BnaC08g31180D, BnaA01g14400D, BnaA01g25400D, BnaA02g28200D, BnaC08g49500D, BNAANNG22530D, BnaC03g51770D, BnaA10g08360D, BnaC04g28060D, BNACNNG49210D, BnaAnng04700D, BnaA09g05710D, BnaC04g28390D, BnaA05g34630D, BnaAnng27980D, BnaC05g02520D, BnaC09g17770D, BnaC01g16980D, BnaC08g04880D, BnaAnng26290D,
BnaA08g19770D, BNAC04G36320D, BnaC09g05370D, BnaA10g07630D, BnaA06g28820D, BnaC02g41630D, BNAA03G04720D, BnaC07g43290D, BnaA07g26600D, BnaC08g16000D, BnaC03g62490D, BnaA04g02820D, BnaC01g32320D, BnaA08g31050D, BnaC03g74860D, BnaA02g01070D, BnaC06g26580D, BnaC08g49490D, BnaCnng69090D, BnaC09g06820D, BnaCnng38300D, BnaC03g54710D, BnaA05g21380D, BnaA09g12770D, BnaA08g19450D,
BnaA06g30980D, BnaA08g30910D, BnaC09g39770D, BnaC05g34330D, BnaC07g29140D, BnaC01g32310D, BnaC03g61840D, BnaA01g26780D
